L-glutamate degradation via mesaconate pathway in Haloterrigena turkmenica DSM 5511

Class: Amino-acid degradation. Proteins placed by automatic annotation (unreviewed entries).

Sub-pathway: acetate and pyruvate from L-glutamate
Step 1 of 4: methylaspartate mutase (EC 5.4.99.1). Genes: glmE (Htur_1593, D2RRB9), glmS (Htur_1594, D2RRC0), glmS (Htur_2791, D2RXE0)
  (2S,3S)-3-methyl-L-aspartate = L-glutamate [RHEA:12857]
Step 2 of 4: methylaspartate ammonia-lyase (EC 4.3.1.2). Genes: Htur_1592 (D2RRB8)
  (2S,3S)-3-methyl-L-aspartate = mesaconate + NH4(+) [RHEA:12829]
